Organism: Capsicum baccatum. Proteins placed by automatic annotation (unreviewed entries).

Other members. Genes: CQW23_26586 (A0A2G2VP94), CQW23_06019 (A0A2G2X235), CQW23_02262 (A0A2G2XR17)

Pathway: protein neddylation (protein modification) in Capsicum baccatum.
